UDP-N-acetyl-alpha-D-glucosamine biosynthesis in Mycobacterium celatum

Class: Nucleotide-sugar biosynthesis. Proteins placed by automatic annotation (unreviewed entries).

Sub-pathway: UDP-N-acetyl-alpha-D-glucosamine from N-acetyl-alpha-D-glucosamine 1-phosphate
Step 1 of 1: UDP-N-acetylglucosamine diphosphorylase (EC 2.7.7.23); glucosamine-1-phosphate N-acetyltransferase (EC 2.3.1.157). Genes: glmU (AWB95_14630, A0A1X1RPU1)
  N-acetyl-alpha-D-glucosamine 1-phosphate + UTP + H(+) = UDP-N-acetyl-alpha-D-glucosamine + diphosphate [RHEA:13509]
  alpha-D-glucosamine 1-phosphate + acetyl-CoA = N-acetyl-alpha-D-glucosamine 1-phosphate + CoA + H(+) [RHEA:13725]
